Folate biosynthesis - Chryseobacterium rhizoplanae
KEGG pathway crhi00790
Organism: Chryseobacterium rhizoplanae (Prokaryotes > Bacteria > Bacteroidota > Chryseobacterium)
Derived from the reference map by orthology, which does not show that the pathway is active here.
Class: Metabolism > Metabolism of cofactors and vitamins

## Tetrahydrofolate biosynthesis, GTP => THF (module M00126, complete in this genome)
Step 1: GTP => Formamidopyrimidine nucleoside triphosphate. GTP + H2O <=> Formamidopyrimidine nucleoside triphosphate (R00428, EC 3.5.4.16). Catalysed by GTP cyclohydrolase IA: folE (KB553_18470).
Step 2: Formamidopyrimidine nucleoside triphosphate => 2,5-Diaminopyrimidine nucleoside triphosphate. Formamidopyrimidine nucleoside triphosphate + H2O <=> 2,5-Diaminopyrimidine nucleoside triphosphate + Formate (R05046, EC 3.5.4.16). Catalysed by GTP cyclohydrolase IA: folE.
Step 3: 2,5-Diaminopyrimidine nucleoside triphosphate <=> 2,5-Diamino-6-(5'-triphosphoryl-3',4'-trihydroxy-2'-oxopentyl)-amino-4-oxopyrimidine (R05048, EC 3.5.4.16). Catalysed by GTP cyclohydrolase IA: folE.
Step 4: 2,5-Diamino-6-(5'-triphosphoryl-3',4'-trihydroxy-2'-oxopentyl)-amino-4-oxopyrimidine => 7,8-Dihydroneopterin 3'-triphosphate. 7,8-Dihydroneopterin 3'-triphosphate + H2O <=> 2,5-Diamino-6-(5'-triphosphoryl-3',4'-trihydroxy-2'-oxopentyl)-amino-4-oxopyrimidine (R04639, EC 3.5.4.16). Catalysed by GTP cyclohydrolase IA: folE.
Step 5: 7,8-Dihydroneopterin 3'-triphosphate => Dihydroneopterin phosphate. Reaction R04638. No gene is listed for this step.
Step 6: Dihydroneopterin phosphate => 7,8-Dihydroneopterin. Reaction R04621. No gene is listed for this step.
Alternative to steps 5-6: 7,8-Dihydroneopterin 3'-triphosphate => 7,8-Dihydroneopterin. 7,8-Dihydroneopterin 3'-triphosphate + 3 H2O <=> 7,8-Dihydroneopterin + 3 Orthophosphate (R04620, EC 3.1.3.1). Catalysed by alkaline phosphatase: KB553_04025, KB553_13400; alkaline phosphatase D: KB553_19785.
Step 7: 7,8-Dihydroneopterin => 6-(Hydroxymethyl)-7,8-dihydropterin. 7,8-Dihydroneopterin <=> Glycolaldehyde + 6-(Hydroxymethyl)-7,8-dihydropterin (R03504, EC 4.1.2.25). Catalysed by 7,8-dihydroneopterin aldolase/epimerase/oxygenase: folB (KB553_11465).
Step 8: 6-(Hydroxymethyl)-7,8-dihydropterin => 6-Hydroxymethyl-7,8-dihydropterin diphosphate. ATP + 6-(Hydroxymethyl)-7,8-dihydropterin <=> AMP + 6-Hydroxymethyl-7,8-dihydropterin diphosphate (R03503, EC 2.7.6.3). Catalysed by 2-amino-4-hydroxy-6-hydroxymethyldihydropteridine diphosphokinase: folK (KB553_11265).
Step 9: From the product of step 7: 6-(Hydroxymethyl)-7,8-dihydropterin => Dihydropteroate. 6-(Hydroxymethyl)-7,8-dihydropterin + 4-Aminobenzoate <=> Dihydropteroate + H2O (R03066, EC 2.5.1.15). Catalysed by dihydropteroate synthase: folP (KB553_22475).
Step 10: From the product of step 8: 6-Hydroxymethyl-7,8-dihydropterin diphosphate => Dihydropteroate. 6-Hydroxymethyl-7,8-dihydropterin diphosphate + 4-Aminobenzoate <=> Diphosphate + Dihydropteroate (R03067, EC 2.5.1.15). Catalysed by dihydropteroate synthase: folP.
Step 11: Dihydropteroate => Dihydrofolate. ATP + Dihydropteroate + L-Glutamate <=> ADP + Orthophosphate + Dihydrofolate (R02237, EC 6.3.2.12, 6.3.2.17). Catalysed by dihydrofolate synthase / folylpolyglutamate synthase: KB553_15975.
Step 12: Dihydrofolate <=> Tetrahydrofolate. Tetrahydrofolate + NAD+ <=> Dihydrofolate + NADH + H+ (R00936, EC 1.5.1.3). Catalysed by dihydrofolate reductase: KB553_19435. Alternatively: Tetrahydrofolate + NADP+ <=> Dihydrofolate + NADPH + H+ (R00939, EC 1.5.1.3). Catalysed by dihydrofolate reductase: KB553_19435.

## PreQ1 biosynthesis, GTP => 7-Aminomethyl-7-deazaguanine (module M00988, partly present)
Step 1: GTP => Formamidopyrimidine nucleoside triphosphate. Reaction R00428 (folE), as in step 1 of module M00126.
Step 2: Formamidopyrimidine nucleoside triphosphate => 2,5-Diaminopyrimidine nucleoside triphosphate. Reaction R05046 (folE), as in step 2 of module M00126.
Step 3: 2,5-Diaminopyrimidine nucleoside triphosphate => 2,5-Diamino-6-(5'-triphosphoryl-3',4'-trihydroxy-2'-oxopentyl)-amino-4-oxopyrimidine. Reaction R05048 (folE), as in step 3 of module M00126.
Step 4: 2,5-Diamino-6-(5'-triphosphoryl-3',4'-trihydroxy-2'-oxopentyl)-amino-4-oxopyrimidine => 7,8-Dihydroneopterin 3'-triphosphate. Reaction R04639 (folE), as in step 4 of module M00126.
Step 5: 7,8-Dihydroneopterin 3'-triphosphate => 6-Carboxy-5,6,7,8-tetrahydropterin. 7,8-Dihydroneopterin 3'-triphosphate + H2O <=> 6-Carboxy-5,6,7,8-tetrahydropterin + Acetaldehyde + Triphosphate (R09959, EC 4.1.2.50). Catalysed by 6-pyruvoyltetrahydropterin/6-carboxytetrahydropterin synthase: KB553_11000.
Step 6: 6-Carboxy-5,6,7,8-tetrahydropterin => 7-Carboxy-7-carbaguanine. 6-Carboxy-5,6,7,8-tetrahydropterin <=> 7-Carboxy-7-carbaguanine + Ammonia (R10002, EC 4.3.99.3). Catalysed by 7-carboxy-7-deazaguanine synthase: KB553_14180.
Step 7: 7-Carboxy-7-carbaguanine => 7-Cyano-7-carbaguanine. Reaction R09978. No gene is listed for this step.
Step 8: 7-Cyano-7-carbaguanine => 7-Aminomethyl-7-carbaguanine. Reaction R07605. No gene is listed for this step.

## Further reactions
GTP => 2,5-Diamino-6-(5-phospho-D-ribosylamino)pyrimidin-4(3H)-one. GTP + 4 H2O <=> Formate + 2,5-Diamino-6-(5-phospho-D-ribosylamino)pyrimidin-4(3H)-one + 2 Orthophosphate (R00425, EC 3.5.4.25). Catalysed by GTP cyclohydrolase II: ribA (KB553_05555), ribA (KB553_18735); 3,4-dihydroxy 2-butanone 4-phosphate synthase / GTP cyclohydrolase II: ribB (KB553_11300).
7,8-Dihydroneopterin 3'-triphosphate => 6-Pyruvoyltetrahydropterin. 7,8-Dihydroneopterin 3'-triphosphate <=> 6-Pyruvoyltetrahydropterin + Triphosphate (R04286, EC 4.2.3.12). Catalysed by 6-pyruvoyltetrahydropterin/6-carboxytetrahydropterin synthase: KB553_11000.
7,8-Dihydroneopterin => 7,8-Dihydroxanthopterin. 7,8-Dihydroneopterin + Oxygen <=> 7,8-Dihydroxanthopterin + Formate + Glycolaldehyde (R11037, EC 1.13.11.81). Catalysed by 7,8-dihydroneopterin aldolase/epimerase/oxygenase: folB.
7,8-Dihydroneopterin <=> 7,8-Dihydromonapterin (R11073, EC 5.1.99.8). Catalysed by 7,8-dihydroneopterin aldolase/epimerase/oxygenase: folB.
Dihydrofolate <=> Folate. Dihydrofolate + NAD+ <=> Folate + NADH + H+ (R02235, EC 1.5.1.3). Catalysed by dihydrofolate reductase: KB553_19435.
Folate => Tetrahydrofolate. Tetrahydrofolate + 2 NAD+ <=> Folate + 2 NADH + 2 H+ (R00937, EC 1.5.1.3). Catalysed by dihydrofolate reductase: KB553_19435.
Tetrahydrofolate <=> THF-L-glutamate. ATP + Tetrahydrofolate + L-Glutamate <=> ADP + Orthophosphate + THF-L-glutamate (R00942, EC 6.3.2.17). Catalysed by dihydrofolate synthase / folylpolyglutamate synthase: KB553_15975.
Folate => Tetrahydrofolate. Tetrahydrofolate + 2 NADP+ <=> Folate + 2 NADPH + 2 H+ (R00940, EC 1.5.1.3). Catalysed by dihydrofolate reductase: KB553_19435.
Dihydrofolate <=> Folate. Dihydrofolate + NADP+ <=> Folate + NADPH + H+ (R02236, EC 1.5.1.3). Catalysed by dihydrofolate reductase: KB553_19435.
7,8-Dihydrobiopterin => Tetrahydrobiopterin. Tetrahydrobiopterin + NADP+ <=> 7,8-Dihydrobiopterin + NADPH + H+ (R11765, EC 1.5.1.3). Catalysed by dihydrofolate reductase: KB553_19435.
Chorismate => 4-Amino-4-deoxychorismate. Chorismate + L-Glutamine <=> 4-Amino-4-deoxychorismate + L-Glutamate (R01716, EC 2.6.1.85). Catalysed by para-aminobenzoate synthetase component I: KB553_14735.
4-Amino-4-deoxychorismate => 4-Aminobenzoate. 4-Amino-4-deoxychorismate <=> 4-Aminobenzoate + Pyruvate (R05553, EC 4.1.3.38). Catalysed by 4-amino-4-deoxychorismate lyase: KB553_14740.
THF-polyglutamate <=> THF-polyglutamate. ATP + THF-polyglutamate(n) + L-Glutamate <=> ADP + Orthophosphate + THF-polyglutamate(n+1) (R04241, EC 6.3.2.17). Catalysed by dihydrofolate synthase / folylpolyglutamate synthase: KB553_15975.

## Modules complete in this genome
Tetrahydrofolate biosynthesis, GTP => THF (M00126)
